DNA replication in Gordonia spumicola

Class: Genetic information processing. Proteins placed by automatic annotation (unreviewed entries).

Member: ribonucleoside-diphosphate reductase (EC 1.17.4.1). Genes: nbrc107696_41370 (A0A7I9VEX2), nrdE (nbrc107696_41470, A0A7I9VEY6)
  a 2'-deoxyribonucleoside 5'-diphosphate + [thioredoxin]-disulfide + H2O = a ribonucleoside 5'-diphosphate + [thioredoxin]-dithiol [RHEA:23252]
